Biotin biosynthesis in Thermocatellispora tengchongensis

Class: Cofactor biosynthesis. Proteins placed by automatic annotation (unreviewed entries).

Sub-pathway: 7,8-diaminononanoate from 8-amino-7-oxononanoate (SAM route)
Step 1 of 1: adenosylmethionine--8-amino-7-oxononanoate transaminase (EC 2.6.1.62). Genes: bioA (HNP84_000162, A0A840NPM4)
  (8S)-8-amino-7-oxononanoate + S-adenosyl-L-methionine = S-adenosyl-4-methylsulfanyl-2-oxobutanoate + (7R,8S)-7,8-diammoniononanoate [RHEA:16861]

Sub-pathway: biotin from 7,8-diaminononanoate
Step 1 of 2: dethiobiotin synthase (EC 6.3.3.3). Genes: bioD (HNP84_002442, A0A840P2K1)
  (7R,8S)-7,8-diammoniononanoate + CO2 + ATP = (4R,5S)-dethiobiotin + ADP + phosphate + 3 H(+) [RHEA:15805]
Step 2 of 2: biotin synthase (EC 2.8.1.6). Genes: bioB (HNP84_002443, A0A840P676)
  (4R,5S)-dethiobiotin + (sulfur carrier)-SH + 2 reduced [2Fe-2S]-[ferredoxin] + 2 S-adenosyl-L-methionine = (sulfur carrier)-H + biotin + 2 5'-deoxyadenosine + 2 L-methionine + 2 oxidized [2Fe-2S]-[ferredoxin] [RHEA:22060]
